# Cell wall organisation > cellulose > cellulose modification

Organism: Anthoceros agrestis
Source: MapMan bin assignment (PLAZA 5.0)

Cell wall organisation > cellulose > cellulose modification > class-C endo-1,4-beta-glucanase (1):
- AagrBONN_evm.TU.Sc2ySwM_344.4374

Identifier: 21.1.3
Parent bin: Cell wall organisation > cellulose
Child terms with annotated genes: Cell wall organisation > cellulose > cellulose modification > class-C endo-1,4-beta-glucanase (1)
